# placenta disease

Organism: Mus musculus
Source: Rat Genome Database disease ontology annotations
Evidence codes: ISO sequence orthology

A uterine disease that is located in the placenta.

Genes annotated directly (4):
- Igf2 (insulin-like growth factor 2): ISO from CTD PMID:12087403
- Spint2 (serine protease inhibitor, Kunitz type 2): ISO from CTD PMID:24722141
- Prss8 (serine protease 8 (prostasin)): ISO from CTD PMID:24722141
- Tnf (tumor necrosis factor): ISO from CTD PMID:16007645

Further genes annotated to more specific terms (199):
Aars2, Ace, Acta1, Actg2, Acvrl1, Adamts3, Ager, Agt, Agtr1a, Alg1, Alg14, Alg8, Amer1, Ap4m1, Arfgef1, Arid1b, Asl, Asxl1, Asxl3, Atp5po, Bhmt, Bltp1, Brca1, C2cd3, Cacna1c,
Cc2d2a, Cdk13, Cep120, Cep290, Cftr, Chat, Chd7, Chmp1a, Cited2, Clcnkb, Clpb, Cntnap1, Col1a1, Col2a1, Crebbp, Ctnnb1, Ctsa, Cyp19a1, Cyp26b1, Ddx3x, Dhcr7, Dnah11, Dnajb11, Dnmt3a, Dok7,
Dync2h1, Dyrk1a, Ebf3, Efl1, Eftud2, Emp2, Ep300, Epo, Erf, Exoc3l2, Eya1, F2, Fas, Fbn1, Fbn2, Fgd1, Fgf8, Fgfr3, Flna, Foxf1, Foxp4, Gabbr2, Gatad2b, Gbe1, Gjb3,
Gldn, Gnas, Gnb2, Gpc3, Greb1l, Grin1, Grin2a, Grin2b, Hcfc1, Hdac8, Hivep2, Hspg2, Ift172, Ift43, Il1a, Il6, Inf2, Insr, Itga2, Kat6b, Kcnj1, Kcnq2, Kdm5b, Klhl40, Kmt2d,
Lhx9, Lmx1b, Lnpep, Lta, Lztr1, Magel2, Map2k1, Map2k2, Mbl2, Med13l, Mkks, Mks1, Mmp9, Mthfd1, Myh6, Mylk, Myo15a, Myrf, Nalcn, Nav2, Ndufaf8, Nek1, Nf1, Nipbl, Nos3,
Notch2, Npc1, Nras, Nsd1, Opa1, Pacs1, Pdgfa, Pdgfb, Pdgfra, Pdgfrb, Pdpn, Pdx1, Piezo1, Pigl, Pign, Pkd1, Pkd2, Pkhd1, Pla2g6, Plod2, Pmm2, Pms2, Polg, Ppargc1a, Ppp2r5d,
Prmt7, Proc, Ptpn11, Pus7, Rad51, Rai1, Rit1, Rpl3l, Sacs, Scn2a, Serpine1, Sh3bp4, Shh, Slc12a1, Slc20a2, Slc26a3, Snrnp200, Son, Sos1, Strada, Stxbp1, Supt5, Surf1, Tbce, Tgds,
Tgfb1, Timp3, Tmem161b, Tmem260, Tmem67, Tmem70, Tor1a, Tpm3, Trem1, Trio, Trpm3, Ube3b, Ugp2, Unc79, Usp11, Usp9x, Vac14, Wapl, Wdr45, Xylt1, Zbtb18, Zbtb20, Zc4h2, Zmym2

Identifier: DOID:780
Synonyms: placenta diseases; placenta disorder; placenta disorders; placental disease; placental diseases
Parent terms: is a uterine disease; is a Pregnancy Complications
Child terms with annotated genes: chorioamnionitis (10); oligohydramnios (82); placenta cancer (7); placental insufficiency (12); polyhydramnios (95); placental abruption (11)
